A KEGG organism pathway
Organism: Acidothermus cellulolyticus (Prokaryotes > Bacteria > Actinomycetota > Acidothermus)
Genes are placed on KEGG's reference pathway by orthology. The organism may not use every step.

[Reactions]
* trans-Cinnamate => cis-3-(3-Carboxyethenyl)-3,5-cyclohexadiene-1,2-diol. trans-Cinnamate + Oxygen + NADH + H+ <=> cis-3-(3-Carboxyethenyl)-3,5-cyclohexadiene-1,2-diol + NAD+ (R06783, EC 1.14.12.19). Catalysed by 3-phenylpropionate/trans-cinnamate dioxygenase ferredoxin reductase component: Acel_0803.
* Phenylacetyl-CoA => 2-(1,2-Epoxy-1,2-dihydrophenyl)acetyl-CoA. Phenylacetyl-CoA + Oxygen + NADPH + H+ <=> 2-(1,2-Epoxy-1,2-dihydrophenyl)acetyl-CoA + H2O + NADP+ (R09838, EC 1.14.13.149). Catalysed by ring-1,2-phenylacetyl-CoA epoxidase subunit PaaA: Acel_1443; ring-1,2-phenylacetyl-CoA epoxidase subunit PaaB: Acel_1442; ring-1,2-phenylacetyl-CoA epoxidase subunit PaaC: Acel_1441; ring-1,2-phenylacetyl-CoA epoxidase subunit PaaD: Acel_1440; ring-1,2-phenylacetyl-CoA epoxidase subunit PaaE: Acel_1439.
* 2-(1,2-Epoxy-1,2-dihydrophenyl)acetyl-CoA <=> 2-Oxepin-2(3H)-ylideneacetyl-CoA (R09837, EC 5.3.3.18). Catalysed by 2-(1,2-epoxy-1,2-dihydrophenyl)acetyl-CoA isomerase: Acel_1836.
* 3-Oxo-5,6-dehydrosuberyl-CoA => 5-Carboxy-2-pentenoyl-CoA. 3-Oxo-5,6-dehydrosuberyl-CoA + CoA <=> 5-Carboxy-2-pentenoyl-CoA + Acetyl-CoA (R09839, EC 2.3.1.223). Catalysed by 2-(1,2-epoxy-1,2-dihydrophenyl)acetyl-CoA isomerase: Acel_1836.
* (3S)-3-Hydroxyadipyl-CoA => 3-Oxoadipyl-CoA. (3S)-3-Hydroxyadipyl-CoA + NAD+ <=> 3-Oxoadipyl-CoA + NADH + H+ (R06941, EC 1.1.1.157). Catalysed by 3-hydroxybutyryl-CoA dehydrogenase: Acel_0147, Acel_0658.
* Phenylpropanoate => cis-3-(Carboxy-ethyl)-3,5-cyclo-hexadiene-1,2-diol. Phenylpropanoate + Oxygen + NADH + H+ <=> cis-3-(Carboxy-ethyl)-3,5-cyclo-hexadiene-1,2-diol + NAD+ (R06782, EC 1.14.12.19). Catalysed by 3-phenylpropionate/trans-cinnamate dioxygenase ferredoxin reductase component: Acel_0803.
* Phenylacetyl-CoA => Phenylacetic acid. Phenylacetyl-CoA + H2O <=> Phenylacetic acid + CoA (R09840, EC 3.1.2.-). Catalysed by acyl-CoA thioesterase: Acel_1660.
* Phenylpyruvate <=> L-Phenylalanine. L-Phenylalanine + 2-Oxoglutarate <=> Phenylpyruvate + L-Glutamate (R00694, EC 2.6.1.1, 2.6.1.9). Catalysed by aspartate aminotransferase: Acel_0292; histidinol-phosphate aminotransferase: Acel_0035, Acel_1059.
* 2-Phenylacetamide => Phenylacetic acid. 2-Phenylacetamide + H2O <=> Phenylacetic acid + Ammonia (R02540, EC 3.5.1.4). Catalysed by amidase: Acel_1602.

Name of this pathway: Phenylalanine metabolism - Acidothermus cellulolyticus
KEGG pathway ace00360
Class: Metabolism > Amino acid metabolism
